# Diterpenoid biosynthesis - Solanum pennellii
KEGG pathway spen00904
Organism: Solanum pennellii (Eukaryotes > Plants > Eudicots > Nightshade family)
Projected from a reference pathway through KEGG orthologs, so not all of it need apply to this organism.
Class: Metabolism > Metabolism of terpenoids and polyketides

## Gibberellin A12 biosynthesis, plants, GAPP => GA12 (module M00927, complete in this genome)
1. Geranylgeranyl diphosphate <=> ent-Copalyl diphosphate (R02068, EC 5.5.1.13). Catalysed by ent-copalyl diphosphate synthase: 107021672.
2. ent-Copalyl diphosphate => ent-Kaurene. ent-Copalyl diphosphate <=> ent-Kaurene + Diphosphate (R05092, EC 4.2.3.19). Catalysed by ent-kaurene synthase: 107026218.
3. ent-Kaurene => Kaur-16-en-18-ol. ent-Kaurene + [Reduced NADPH---hemoprotein reductase] + Oxygen <=> Kaur-16-en-18-ol + [Oxidized NADPH---hemoprotein reductase] + H2O (R06291, EC 1.14.14.86). Catalysed by ent-kaurene oxidase: 107016073.
4. Kaur-16-en-18-ol => Kaur-16-en-18-al. Kaur-16-en-18-ol + [Reduced NADPH---hemoprotein reductase] + Oxygen <=> Kaur-16-en-18-al + [Oxidized NADPH---hemoprotein reductase] + 2 H2O (R06292, EC 1.14.14.86). Catalysed by ent-kaurene oxidase: 107016073.
5. Kaur-16-en-18-al => Kaur-16-en-18-oic acid. Kaur-16-en-18-al + [Reduced NADPH---hemoprotein reductase] + Oxygen <=> Kaur-16-en-18-oic acid + [Oxidized NADPH---hemoprotein reductase] + H2O (R06293, EC 1.14.14.86). Catalysed by ent-kaurene oxidase: 107016073.
6. Kaur-16-en-18-oic acid => ent-7alpha-Hydroxykaur-16-en-19-oic acid. Kaur-16-en-18-oic acid + [Reduced NADPH---hemoprotein reductase] + Oxygen <=> ent-7alpha-Hydroxykaur-16-en-19-oic acid + [Oxidized NADPH---hemoprotein reductase] + H2O (R06294, EC 1.14.14.107). Catalysed by ent-kaurenoic acid monooxygenase: 107013820.
7. ent-7alpha-Hydroxykaur-16-en-19-oic acid => Gibberellin A12 aldehyde. ent-7alpha-Hydroxykaur-16-en-19-oic acid + [Reduced NADPH---hemoprotein reductase] + Oxygen <=> Gibberellin A12 aldehyde + [Oxidized NADPH---hemoprotein reductase] + 2 H2O (R06295, EC 1.14.14.107). Catalysed by ent-kaurenoic acid monooxygenase: 107013820.
8. Gibberellin A12 aldehyde => Gibberellin A12. Gibberellin A12 aldehyde + [Reduced NADPH---hemoprotein reductase] + Oxygen <=> Gibberellin A12 + [Oxidized NADPH---hemoprotein reductase] + H2O (R06297, EC 1.14.14.107). Catalysed by ent-kaurenoic acid monooxygenase: 107013820.

## Gibberellin A4/A1 biosynthesis, plants, GA12/GA53 => GA4/GA1 (module M00928, complete in this genome)
1. Gibberellin A12 => Gibberellin A15 open lactone. Gibberellin A12 + 2-Oxoglutarate + Oxygen <=> Gibberellin A15 open lactone + Succinate + CO2 (R06322, EC 1.14.11.12). Catalysed by gibberellin-44 dioxygenase: 107003496, 107004187, 107012230, 107021756, 107022878, 107029361, 107029911.
2. Gibberellin A15 open lactone => Gibberellin A24. Gibberellin A15 open lactone + 2-Oxoglutarate + Oxygen <=> Gibberellin A24 + Succinate + CO2 + H2O (R06323, EC 1.14.11.12). Catalysed by gibberellin-44 dioxygenase: 107003496, 107004187, 107012230, 107021756, 107022878, 107029361, 107029911.
3. Gibberellin A24 => Gibberellin A9. Gibberellin A24 <=> Gibberellin A9 + CO2 (R06326, EC 1.14.11.12). Catalysed by gibberellin-44 dioxygenase: 107003496, 107004187, 107012230, 107021756, 107022878, 107029361, 107029911.
4. Gibberellin A9 => Gibberellin A4. Gibberellin A9 + 2-Oxoglutarate + Oxygen <=> Gibberellin A4 + Succinate + CO2 (R06336, EC 1.14.11.15). Catalysed by gibberellin 3beta-dioxygenase: 107009938, 107013769, 107019770, 107022720, 107031088.
5. New starting compound: Gibberellin A53 => Gibberellin A44 diacid. Gibberellin A53 + 2-Oxoglutarate + Oxygen <=> Gibberellin A44 diacid + Succinate + CO2 (R05097, EC 1.14.11.12). Catalysed by gibberellin-44 dioxygenase: 107003496, 107004187, 107012230, 107021756, 107022878, 107029361, 107029911.
6. Gibberellin A44 diacid => Gibberellin A19. Gibberellin A44 diacid + 2-Oxoglutarate + Oxygen <=> Gibberellin A19 + Succinate + CO2 + H2O (R03806, EC 1.14.11.12). Catalysed by gibberellin-44 dioxygenase: 107003496, 107004187, 107012230, 107021756, 107022878, 107029361, 107029911.
7. Gibberellin A19 => Gibberellin A20. Gibberellin A19 + 2 2-Oxoglutarate + 2 Oxygen <=> Gibberellin A20 + 3 CO2 + 2 Succinate + H2O (R03807, EC 1.14.11.12). Catalysed by gibberellin-44 dioxygenase: 107003496, 107004187, 107012230, 107021756, 107022878, 107029361, 107029911.
8. Gibberellin A20 => Gibberellin A1. Gibberellin A20 + 2-Oxoglutarate + Oxygen <=> Gibberellin A1 + Succinate + CO2 (R03009, EC 1.14.11.15). Catalysed by gibberellin 3beta-dioxygenase: 107009938, 107013769, 107019770, 107022720, 107031088.

## Further reactions
* Geranylgeranyl diphosphate <=> (E,E)-Geranyllinalool. Geranylgeranyl diphosphate + H2O <=> (E,E)-Geranyllinalool + Diphosphate (R10533, EC 4.2.3.144). Catalysed by geranyllinalool synthase: 107015071.
* (E,E)-Geranyllinalool <=> (E,E)-4,8,12-Trimethyltrideca-1,3,7,11-tetraene. (E,E)-Geranyllinalool + [Reduced NADPH---hemoprotein reductase] + Oxygen <=> (E,E)-4,8,12-Trimethyltrideca-1,3,7,11-tetraene + But-3-en-2-one + [Oxidized NADPH---hemoprotein reductase] + 2 H2O (R10562, EC 1.14.14.58). Catalysed by trimethyltridecatetraene/dimethylnonatriene synthase: 107029603.
* ent-7alpha-Hydroxykaur-16-en-19-oic acid => 6beta,7beta-Dihydroxykaurenoic acid. ent-7alpha-Hydroxykaur-16-en-19-oic acid + [Reduced NADPH---hemoprotein reductase] + Oxygen <=> 6beta,7beta-Dihydroxykaurenoic acid + [Oxidized NADPH---hemoprotein reductase] + H2O (R06296, EC 1.14.14.107). Catalysed by ent-kaurenoic acid monooxygenase: 107013820.
* Gibberellin A4 => Gibberellin A34. Gibberellin A4 + 2-Oxoglutarate + Oxygen <=> Gibberellin A34 + Succinate + CO2 (R06338, EC 1.14.11.13). Catalysed by gibberellin 2beta-dioxygenase: 107001935, 107009606, 107010417, 107017283, 107020946, 107023318, 107024448, 107024630, 107025400, 107028217, 107028693, 107029813, 107032444.
* Gibberellin A34 <=> Gibberellin A34-catabolite (R06342, EC 1.14.11.13). Catalysed by gibberellin 2beta-dioxygenase: 107001935, 107009606, 107010417, 107017283, 107020946, 107023318, 107024448, 107024630, 107025400, 107028217, 107028693, 107029813, 107032444.
* Gibberellin A1 => Gibberellin A8. Gibberellin A1 + 2-Oxoglutarate + Oxygen <=> Gibberellin A8 + Succinate + CO2 (R03008, EC 1.14.11.13). Catalysed by gibberellin 2beta-dioxygenase: 107001935, 107009606, 107010417, 107017283, 107020946, 107023318, 107024448, 107024630, 107025400, 107028217, 107028693, 107029813, 107032444.
* Gibberellin A8 <=> Gibberellin A8-catabolite (R06345, EC 1.14.11.13). Catalysed by gibberellin 2beta-dioxygenase: 107001935, 107009606, 107010417, 107017283, 107020946, 107023318, 107024448, 107024630, 107025400, 107028217, 107028693, 107029813, 107032444.
* Gibberellin A20 => Gibberellin A29. Gibberellin A20 + 2-Oxoglutarate + Oxygen <=> Gibberellin A29 + Succinate + CO2 (R03809, EC 1.14.11.13). Catalysed by gibberellin 2beta-dioxygenase: 107001935, 107009606, 107010417, 107017283, 107020946, 107023318, 107024448, 107024630, 107025400, 107028217, 107028693, 107029813, 107032444.
* Gibberellin A29 <=> Gibberellin A29-catabolite (R06344, EC 1.14.11.13). Catalysed by gibberellin 2beta-dioxygenase: 107001935, 107009606, 107010417, 107017283, 107020946, 107023318, 107024448, 107024630, 107025400, 107028217, 107028693, 107029813, 107032444.
* Gibberellin A9 => Gibberellin A51. Gibberellin A9 + 2-Oxoglutarate + Oxygen <=> Gibberellin A51 + Succinate + CO2 (R06337, EC 1.14.11.13). Catalysed by gibberellin 2beta-dioxygenase: 107001935, 107009606, 107010417, 107017283, 107020946, 107023318, 107024448, 107024630, 107025400, 107028217, 107028693, 107029813, 107032444.
* Gibberellin A51 <=> Gibberellin A51-catabolite (R06343, EC 1.14.11.13). Catalysed by gibberellin 2beta-dioxygenase: 107001935, 107009606, 107010417, 107017283, 107020946, 107023318, 107024448, 107024630, 107025400, 107028217, 107028693, 107029813, 107032444.

## Compounds on the reference map, across all species
L-Phenylalanine; Geranylgeranyl diphosphate; Gibberellin A1; Casbene; Gibberellin A3; Gibberellin A19; Gibberellin A20; Gibberellin A8; Pimaradiene; Abietate; Aphidicolin; ent-Copalyl diphosphate; ent-Kaurene; Aconitine; Veatchine; Gibberellin A12 aldehyde; Gibberellin A53; Gibberellin A44 diacid; Gibberellin A29; Paclitaxel; Ginkgolide A; Ferruginol; Geranylgeraniol; Isopimaric acid; Pisiferic acid; Sclareol; Stevioside; 10-Deacetylbaccatin III; Gibberellin A14 aldehyde; Gibberellin A51-catabolite; Gibberellin A29-catabolite; Gibberellin A12; Gibberellin A14; Gibberellin A37 open lactone; Gibberellin A15 open lactone; Gibberellin A24; Gibberellin A36; Gibberellin A9; Gibberellin A4; Gibberellin A51; 2,3-Dehydro-gibberellin A9; Gibberellin A7; Gibberellin A34; Gibberellin A34-catabolite; Gibberellin A8-catabolite; Gibberellin A5; Kaur-16-en-18-ol; Kaur-16-en-18-al; Kaur-16-en-18-oic acid; ent-7alpha-Hydroxykaur-16-en-19-oic acid; 6beta,7beta-Dihydroxykaurenoic acid; (+)-Sandaracopimaradiene; (-)-Abietadiene; Levopimaradiene; Neoabietadiene; Palustradiene; Abietinol; Levopimarinol; Neoabietinol; Neoabietal; Levopimarinal; Abietal; Levopimaric acid; Neoabietic acid; Aphidicolan-16beta-ol; Cembrene; Taxa-4(5),11(12)-diene; Taxa-4(20),11(12)-dien-5alpha-ol; Taxa-4(20),11(12)-dien-5alpha-yl acetate; Taxa-4(20),11(12)-dien-5alpha-acetoxy-10beta-ol; Baccatin III; Copalyl diphosphate; 9alpha-Copalyl diphosphate; Gibberellin A53 aldehyde; Palustric acid; Plaunotol; 3'-N-Debenzoyl-2'-deoxytaxol; 3'-N-Debenzoyltaxol; beta-Phenylalanoyl-CoA; Momilactone A; 3beta-Hydroxy-9beta-pimara-7,15-diene-19,6beta-olide; Isopimara-7,15-diene; Palustradienol; Palustradienal; Isopimaradienol; Isopimaradienal; Stemar-13-ene; Stemod-13(17)-ene; 9beta-Pimara-7,15-diene; ent-Cassa-12,15-diene; ent-Pimara-8(14),15-diene; Fusicocca-2,10(14)-diene; Phyllocladan-16alpha-ol; ent-Isokaurene; ent-2alpha-Hydroxyisokaurene; 9beta-Pimara-7,15-dien-19-oate; ent-11beta-Hydroxycassa-12,15-diene; 10beta,14beta-Dihydroxytaxa-4(20),11-dien-5alpha-yl acetate; (13E)-Labda-7,13-dien-15-ol; (12E)-9alpha-Labda-8(17),12,14-triene; syn-Stemoden-19-oate; Copal-8-ol diphosphate; cis-Abienol; L-beta-Phenylalanine; (E,E)-Geranyllinalool; (E,E)-4,8,12-Trimethyltrideca-1,3,7,11-tetraene; Miltiradiene; Abieta-8,11,13-triene; ent-Sandaracopimaradien-3beta-ol; Oryzalexin E; Oryzalexin D; ent-8alpha-Hydroxylabd-13-en-15-yl diphosphate; Nezukol; ent-13-epi-Manoyl oxide; (-)-Kolavenyl diphosphate; 11-Hydroxyferruginol; Carnosic acid; Salviol; Sugiol; 11-Hydroxysugiol; 11,20-Dihydroxysugiol; 9beta-Pimara-7,15-diene-3beta-ol; ent-3beta-Hydroxycassa-12,15-dien-2-one; 11,20-Dihydroxyferruginol; ent-2alpha,3alpha-Dihydroxyisokaurene; 5,20-Epoxytaxa-11-en-4alpha-yl acetate; 10-Deacetyl-1-deoxybaccatin III; 5,20-Epoxy-9alpha-hydroxytaxa-11-en-4alpha-yl acetate; 5,20-Epoxy-9-oxotaxa-11-en-4alpha-yl acetate

## Modules complete in this genome
* Gibberellin A12 biosynthesis, plants, GAPP => GA12 (M00927)
* Gibberellin A4/A1 biosynthesis, plants, GA12/GA53 => GA4/GA1 (M00928)

## Related pathways
* Phenylalanine, tyrosine and tryptophan biosynthesis; Terpenoid backbone biosynthesis
